UMP biosynthesis via de novo pathway in Coptis chinensis

Class: Pyrimidine metabolism. Proteins placed by automatic annotation (unreviewed entries).

Sub-pathway: (S)-dihydroorotate from bicarbonate
Step 1 of 3: carbamoyl-phosphate synthase (ammonia) (EC 6.3.4.16). Genes: IFM89_019135 (A0A835LFM5)
  hydrogencarbonate + NH4(+) + 2 ATP = carbamoyl phosphate + 2 ADP + phosphate + 2 H(+) [RHEA:18029]
Step 3 of 3: dihydroorotase (EC 3.5.2.3). Genes: IFM89_028961 (A0A835IDW3)
  (S)-dihydroorotate + H2O = N-carbamoyl-L-aspartate + H(+) [RHEA:24296]

Sub-pathway: orotate from (S)-dihydroorotate (quinone route)
Step 1 of 1: dihydroorotate dehydrogenase (quinone) (EC 1.3.5.2). Genes: IFM89_013800 (A0A835LMA9)
  (S)-dihydroorotate + a quinone = orotate + a quinol [RHEA:30187]

Not placed at a step:
Other members. Genes: IFM89_026169 (A0A835H624)
